# Cytoskeleton organisation > microfilament network > actin polymerisation

Organism: Ananas comosus
Source: MapMan bin assignment (PLAZA 5.0)

Cytoskeleton organisation > microfilament network > actin polymerisation > Arp2/3 actin polymerization initiation complex (10):
LOC109723189, LOC109727594, Aco023426, Aco010375, Aco016046, Aco006463, Aco005499, Aco006638, Aco011676, LOC109709812

Cytoskeleton organisation > microfilament network > actin polymerisation > SCAR/WAVE ARP2/3-activating complex (12):
Aco004457, Aco005555, Aco005834, Aco010024, Aco015827, Aco025464, LOC109713898, LOC109716624, LOC109716967, LOC109718209, LOC109723764, LOC109727076

Cytoskeleton organisation > microfilament network > actin polymerisation > profilin actin nucleation protein (3):
LOC109717930, LOC109721877, Aco009958

Cytoskeleton organisation > microfilament network > actin polymerisation > fimbrin actin-crosslinking factor (4):
LOC109706638 LOC109708306 LOC109724934 LOC109725926

Cytoskeleton organisation > microfilament network > actin polymerisation > villin actin-crosslinking factor (4):
Aco006534, Aco008271, Aco020510, Aco019567

Cytoskeleton organisation > microfilament network > actin polymerisation > formin actin filament elongation factor activities (15):
Aco007571, Aco014450, Aco001061, Aco004882, LOC109720279, Aco002945, Aco027630, LOC109725495, LOC109715564, Aco004760, Aco012383, Aco003811, Aco021973, LOC109723342, Aco011376

Cytoskeleton organisation > microfilament network > actin polymerisation > actin capping protein heterodimer (2):
Aco001863, LOC109720962

Cytoskeleton organisation > microfilament network > actin polymerisation > actin-depolymerizing factor (ADF) (9):
Aco010096, Aco010960, Aco011743, Aco012042, Aco015472, Aco022638, LOC109712333, LOC109715545, LOC109720426

Identifier: 20.2.2
Parent bin: Cytoskeleton organisation > microfilament network
Child terms with annotated genes: Cytoskeleton organisation > microfilament network > actin polymerisation > Arp2/3 actin polymerization initiation complex (10); Cytoskeleton organisation > microfilament network > actin polymerisation > SCAR/WAVE ARP2/3-activating complex (12); Cytoskeleton organisation > microfilament network > actin polymerisation > profilin actin nucleation protein (3); Cytoskeleton organisation > microfilament network > actin polymerisation > fimbrin actin-crosslinking factor (4); Cytoskeleton organisation > microfilament network > actin polymerisation > villin actin-crosslinking factor (4); Cytoskeleton organisation > microfilament network > actin polymerisation > formin actin filament elongation factor activities (15); Cytoskeleton organisation > microfilament network > actin polymerisation > actin capping protein heterodimer (2); Cytoskeleton organisation > microfilament network > actin polymerisation > actin-depolymerizing factor (ADF) (9)
